MapMan bin: DNA damage response > homologous recombination repair (HR) > BRCA1-BARD1 DNA-damage response heterodimer
Species: Physcomitrium patens
Database: MapMan bin assignment (PLAZA 5.0)
Identifier: 14.3.1
Parent bin: DNA damage response > homologous recombination repair (HR)
Child terms with annotated genes: DNA damage response > homologous recombination repair (HR) > BRCA1-BARD1 DNA-damage response heterodimer > component BRCA1/BARD1 (1)

DNA damage response > homologous recombination repair (HR) > BRCA1-BARD1 DNA-damage response heterodimer > component BRCA1/BARD1 (1):
LOC112285693
